Organism: Secale cereale
Source: MapMan bin assignment (PLAZA 5.0)

Genes assigned to this bin (2):
- GWHGASIY025439
- GWHGASIY031602

MapMan bin: Cell cycle organisation > mitosis and meiosis > sister chromatid separation > spindle assembly checkpoint machinery > checkpoint protein (MAD3/BUBR1)
Identifier: 13.3.4.5.5
Parent bin: Cell cycle organisation > mitosis and meiosis > sister chromatid separation > spindle assembly checkpoint machinery
